Biosynthesis of various plant secondary metabolites - Achromobacter sp. B7
KEGG pathway achb00999
Organism: Achromobacter sp. B7 (Prokaryotes > Bacteria > Betaproteobacteria > Achromobacter)
Projected from a reference pathway through KEGG orthologs, so not all of it need apply to this organism.
Class: Metabolism > Biosynthesis of other secondary metabolites

[Reactions]
* L-Methionine => S-Adenosyl-L-methionine. Orthophosphate + Diphosphate + S-Adenosyl-L-methionine <=> ATP + L-Methionine + H2O (R00177, EC 2.5.1.6). Catalysed by S-adenosylmethionine synthetase: DVB37_27010.
* 3-Dehydroshikimate => 3,5-Dehydroshikimate. 3-Dehydroshikimate + NADP+ <=> 3,5-Dehydroshikimate + NADPH + H+ (R12885, EC 1.1.1.25). Catalysed by shikimate dehydrogenase: DVB37_02565.
